Organism: Paenibacillus aquistagni. Proteins placed by automatic annotation (unreviewed entries).

Member: N-acetylglucosaminyldiphosphoundecaprenol N-acetyl-beta-D-mannosaminyltransferase (EC 2.4.1.187). Genes: SAMN06295960_2784 (A0A1X7KY69)
  UDP-N-acetyl-alpha-D-mannosamine + N-acetyl-alpha-D-glucosaminyl-di-trans,octa-cis-undecaprenyl diphosphate = N-acetyl-beta-D-mannosaminyl-(1->4)-N-acetyl-alpha-D-glucosaminyl di-trans,octa-cis-undecaprenyl diphosphate + UDP + H(+) [RHEA:16053]

Pathway: teichoic acid biosynthesis (cell wall biogenesis) in Paenibacillus aquistagni.
